EMBL GEMs Rufibacter tibetensis 1351: Membrane Lipid Metabolism
Organism: Rufibacter tibetensis 1351
44 reactions and 26 genes.
The model file names no subsystems; reactions are grouped by the subsystem or pathway that their identifiers have in BiGG, VMH, KEGG or MetaCyc, so a group may be only a fragment of its pathway.

reaction | equation | compartment | EC | gene rule | PMID
Acetyl-CoA acyltransferase (hexadecanoyl-CoA), (r) | 3-Oxooctadecanoyl-CoA + Coenzyme A <=> Acetyl-CoA + Palmitoyl-CoA (n-C16:0CoA) | cytosol | - | - | -
Acetyl-CoA C-acetyltransferase | 2 Acetyl-CoA <=> Acetoacetyl-CoA + Coenzyme A | cytosol | 2.3.1.9 | WP_062545129.1 or WP_062546072.1 | -
3-hydroxyacyl-CoA dehydrogenase (acetoacetyl-CoA) | Acetoacetyl-CoA + H+ + Nicotinamide adenine dinucleotide - reduced <=> (S)-3-Hydroxybutanoyl-CoA + Nicotinamide adenine dinucleotide | cytosol | 1.1.1.35 | WP_062545265.1 | -
3-hydroxyacyl-CoA dehydratase (3-hydroxybutanoyl-CoA) | (S)-3-Hydroxybutanoyl-CoA <=> Crotonoyl-CoA + H2O | cytosol | 4.2.1.55 | WP_062543193.1 | -
Acyl-CoA dehydrogenase (butanoyl-CoA) | Butanoyl-CoA + Flavin adenine dinucleotide oxidized <=> Crotonoyl-CoA + Flavin adenine dinucleotide reduced | cytosol | 1.3.99.3 | WP_062543379.1 | -
3-ketoacyl-CoA thiolase | Acetoacetyl-CoA + Coenzyme A => 2 Acetyl-CoA | cytosol | 2.3.1.9 | WP_062546072.1 | -
Acetyl-CoA C-acyltransferase (butanoyl-CoA) (r) | Acetyl-CoA + Butanoyl-CoA <=> 3-Oxohexanoyl-CoA + Coenzyme A | cytosol | 2.3.1.9 | WP_062543729.1 | -
3-hydroxyacyl-CoA dehydrogenase (3-oxohexanoyl-CoA) | 3-Oxohexanoyl-CoA + H+ + Nicotinamide adenine dinucleotide - reduced <=> (S)-3-Hydroxyhexanoyl-CoA + Nicotinamide adenine dinucleotide | cytosol | 1.1.1.35 | WP_062543728.1 or WP_062545265.1 | -
3-hydroxyacyl-CoA dehydratase (3-hydroxyhexanoyl-CoA) | (S)-3-Hydroxyhexanoyl-CoA <=> H2O + Trans-Hex-2-enoyl-CoA | cytosol | 4.2.1.74 | WP_062543193.1 | -
Acyl-CoA dehydrogenase (hexanoyl-CoA) | Flavin adenine dinucleotide oxidized + Hexanoyl-CoA (n-C6:0CoA) <=> Flavin adenine dinucleotide reduced + Trans-Hex-2-enoyl-CoA | cytosol | 1.3.99.3 | WP_062543379.1 | -
Acetyl-CoA C-acyltransferase (hexanoyl-CoA) (r) | Acetyl-CoA + Hexanoyl-CoA (n-C6:0CoA) <=> 3-Oxooctanoyl-CoA + Coenzyme A | cytosol | 2.3.1.9 | WP_062543729.1 | -
3-hydroxyacyl-CoA dehydrogenase (3-oxooctanoyl-CoA) | 3-Oxooctanoyl-CoA + H+ + Nicotinamide adenine dinucleotide - reduced <=> (S)-3-Hydroxyoctanoyl-CoA + Nicotinamide adenine dinucleotide | cytosol | 1.1.1.35 | WP_062543728.1 or WP_062545265.1 | -
3-hydroxyacyl-CoA dehydratase (3-hydroxyoctanoyl-CoA) | (S)-3-Hydroxyoctanoyl-CoA <=> H2O + Trans-Oct-2-enoyl-CoA | cytosol | 4.2.1.74 | WP_062543193.1 | -
Acyl-CoA dehydrogenase (octanoyl-CoA) | Flavin adenine dinucleotide oxidized + Octanoyl-CoA (n-C8:0CoA) <=> Flavin adenine dinucleotide reduced + Trans-Oct-2-enoyl-CoA | cytosol | 1.3.99.3 | WP_062543379.1 | -
Acetyl-CoA C-acyltransferase (octanoyl-CoA) (r) | Acetyl-CoA + Octanoyl-CoA (n-C8:0CoA) <=> 3-Oxodecanoyl-CoA + Coenzyme A | cytosol | 2.3.1.9 | WP_062543729.1 | -
3-hydroxyacyl-CoA dehydrogenase (3-oxodecanoyl-CoA) | 3-Oxodecanoyl-CoA + H+ + Nicotinamide adenine dinucleotide - reduced <=> (S)-3-Hydroxydecanoyl-CoA + Nicotinamide adenine dinucleotide | cytosol | 1.1.1.35 | WP_062543728.1 or WP_062545265.1 | -
3-hydroxyacyl-CoA dehydratase (3-hydroxydecanoyl-CoA) | (S)-3-Hydroxydecanoyl-CoA <=> Trans-Dec-2-enoyl-CoA + H2O | cytosol | 4.2.1.74 | WP_062543193.1 | -
Acyl-CoA dehydrogenase (decanoyl-CoA) | Decanoyl-CoA (n-C10:0CoA) + Flavin adenine dinucleotide oxidized <=> Trans-Dec-2-enoyl-CoA + Flavin adenine dinucleotide reduced | cytosol | 1.3.99.3 | WP_062543379.1 | -
Acetyl-CoA C-acyltransferase (tetradecanoyl-CoA) (r) | Acetyl-CoA + Tetradecanoyl-CoA (n-C14:0CoA) <=> 3-Oxohexadecanoyl-CoA + Coenzyme A | cytosol | 2.3.1.9 | WP_062543729.1 | -
3-hydroxyacyl-CoA dehydrogenase (3-oxohexadecanoyl-CoA) | 3-Oxohexadecanoyl-CoA + H+ + Nicotinamide adenine dinucleotide - reduced <=> (S)-3-Hydroxyhexadecanoyl-CoA + Nicotinamide adenine dinucleotide | cytosol | 1.1.1.35 | WP_062543728.1 or WP_062545265.1 | -
3-hydroxyacyl-CoA dehydratase (3-hydroxyhexadecanoyl-CoA) | (S)-3-Hydroxyhexadecanoyl-CoA <=> H2O + Trans-Hexadec-2-enoyl-CoA | cytosol | 4.2.1.74 | WP_062543193.1 | -
Acyl-CoA dehydrogenase (hexadecanoyl-CoA) | Flavin adenine dinucleotide oxidized + Palmitoyl-CoA (n-C16:0CoA) <=> Flavin adenine dinucleotide reduced + Trans-Hexadec-2-enoyl-CoA | cytosol | 1.3.99.3 | WP_062543379.1 | -
3-cis-2-trans-enoyl-CoA isomerase | Hexadecenoyl-CoA (n-C16:1CoA) <=> Trans-Hexadec-2-enoyl-CoA | cytosol | 5.3.3.8 | WP_062543193.1 | -
Acetyl-CoA carboxylase | Acetyl-CoA + ATP + Bicarbonate => ADP + H+ + Malonyl-CoA + Phosphate | cytosol | 6.4.1.2 | (WP_062542369.1 and WP_062543965.1) or (WP_062542678.1 and WP_062544810.1 and WP_062544811.1 and WP_062545029.1) or (WP_062542678.1 and WP_062544214.1 and WP_062544810.1 and WP_062544811.1 and WP_062545029.1) | -
Malonyl-CoA-ACP transacylase | Acyl carrier protein + Malonyl-CoA <=> Coenzyme A + Malonyl-[acyl-carrier protein] | cytosol | 2.3.1.86 | WP_062545729.1 or (WP_048919546.1 and WP_062545729.1) | -
Fatty acid biosynthesis (n-C14:1) | Acetoacetyl-ACP + 16 H+ + 5 Malonyl-[acyl-carrier protein] + 11 Nicotinamide adenine dinucleotide phosphate - reduced => 5 Acyl carrier protein + 5 CO2 + 6 H2O + 11 Nicotinamide adenine dinucleotide phosphate + Cis-tetradec-7-enoyl-[acyl-carrier protein] (n-C14:1) | cytosol | - | - | -
Acetyl-CoA ACP transacylase | Acyl carrier protein + Acetyl-CoA <=> Acetyl-ACP + Coenzyme A | cytosol | 2.3.1.86 | WP_062544227.1 or WP_062544813.1 or WP_062544969.1 or WP_062545268.1 or WP_062545654.1 or (WP_048919546.1 and WP_062545268.1) | -
Beta-ketoacyl-ACP synthase | Acetyl-ACP + H+ + Malonyl-[acyl-carrier protein] => Acyl carrier protein + Acetoacetyl-ACP + CO2 | cytosol | 2.3.1.86 | WP_062544227.1 or WP_062544813.1 or WP_062545654.1 or (WP_062544227.1 and WP_062544969.1) | -
Beta-ketoacyl-ACP synthase (2) | Acetyl-CoA + H+ + Malonyl-[acyl-carrier protein] => Acetoacetyl-ACP + CO2 + Coenzyme A | cytosol | 2.3.1.180 | WP_062544227.1 or WP_062544813.1 or WP_062545268.1 or (WP_062544227.1 and WP_062544969.1) | -
3-hydroxy-myristoyl-ACP synthesis | Dodecanoyl-ACP (n-C12:0ACP) + 2 H+ + Malonyl-[acyl-carrier protein] + Nicotinamide adenine dinucleotide phosphate - reduced => (R)-3-Hydroxytetradecanoyl-[acyl-carrier protein] + Acyl carrier protein + CO2 + Nicotinamide adenine dinucleotide phosphate | cytosol | - | (WP_062544080.1 and WP_062544227.1) or (WP_062543290.1 and WP_062544227.1 and WP_062544969.1) or (WP_062543487.1 and WP_062544227.1 and WP_062544969.1) or (WP_062544227.1 and WP_062544351.1 and WP_062544969.1) | -
Malonyl-ACP decarboxylase | H+ + Malonyl-[acyl-carrier protein] => Acetyl-ACP + CO2 | cytosol | 4.1.1.87 | WP_062544227.1 or WP_062544813.1 | -
Acyl-CoA dehydrogenase (dodecanoyl-CoA) | Dodecanoyl-CoA (n-C12:0CoA) + Flavin adenine dinucleotide oxidized => Trans-Dodec-2-enoyl-CoA + Flavin adenine dinucleotide reduced | cytosol | 1.3.99.3 | WP_062543379.1 | -
3-hydroxyacyl-CoA dehydratase (3-hydroxydodecanoyl-CoA) | (S)-3-Hydroxydodecanoyl-CoA <=> Trans-Dodec-2-enoyl-CoA + H2O | cytosol | 4.2.1.74 | WP_062543193.1 | -
Acyl-CoA dehydrogenase (tetradecanoyl-CoA) | Flavin adenine dinucleotide oxidized + Tetradecanoyl-CoA (n-C14:0CoA) <=> Flavin adenine dinucleotide reduced + Trans-Tetradec-2-enoyl-CoA | cytosol | 1.3.99.3 | WP_062543379.1 | -
3-cis-2-trans-enoyl-CoA isomerase | Tetradecenoyl-CoA (n-C14:1CoA) <=> Trans-Tetradec-2-enoyl-CoA | cytosol | 5.3.3.8 | WP_062543193.1 | -
3-hydroxyacyl-CoA dehydratase (3-hydroxytetradecanoyl-CoA) | (S)-3-Hydroxytetradecanoyl-CoA <=> H2O + Trans-Tetradec-2-enoyl-CoA | cytosol | 4.2.1.74 | WP_062543193.1 | -
Acyl-CoA dehydrogenase (octadecanoyl-CoA) | Flavin adenine dinucleotide oxidized + Stearoyl-CoA (n-C18:0CoA) <=> Flavin adenine dinucleotide reduced + Trans-Octadec-2-enoyl-CoA | cytosol | - | WP_062543379.1 | -
3-cis-2-trans-enoyl-CoA isomerase | Octadecenoyl-CoA (n-C18:1CoA) <=> Trans-Octadec-2-enoyl-CoA | cytosol | 5.3.3.8 | WP_062543193.1 | -
3-hydroxyacyl-CoA dehydratase (3-hydroxyoctadecanoyl-CoA) | (S)-3-Hydroxyoctadecanoyl-CoA <=> H2O + Trans-Octadec-2-enoyl-CoA | cytosol | 4.2.1.134 | WP_062543193.1 | -
3-hydroxyacyl-CoA dehydrogenase (3-oxododecanoyl-CoA) | 3-Oxododecanoyl-CoA + H+ + Nicotinamide adenine dinucleotide - reduced <=> (S)-3-Hydroxydodecanoyl-CoA + Nicotinamide adenine dinucleotide | cytosol | 1.1.1.35 | WP_062543728.1 or WP_062545265.1 | -
3-hydroxyacyl-CoA dehydrogenase (3-oxotetradecanoyl-CoA) | 3-Oxotetradecanoyl-CoA + H+ + Nicotinamide adenine dinucleotide - reduced <=> (S)-3-Hydroxytetradecanoyl-CoA + Nicotinamide adenine dinucleotide | cytosol | 1.1.1.35 | WP_062543728.1 or WP_062545265.1 | -
3-hydroxyacyl-CoA dehydrogenase (3-oxooctadecanoyl-CoA), peroxisomal | 3-Oxooctadecanoyl-CoA + H+ + Nicotinamide adenine dinucleotide - reduced <=> (S)-3-Hydroxyoctadecanoyl-CoA + Nicotinamide adenine dinucleotide | cytosol | 1.1.1.35 | WP_062545265.1 | -
CDP-Diacylglycerol pyrophostatase (Ecoli) | H2O + 0.02 CDPdiacylglycerol (E coli) => CMP + 2 H+ + 0.02 Phosphatidate (E.coli) | cytosol | - | - | -
CDP-Diacylglycerol synthetase (Ecoli) | CTP + H+ + 0.02 Phosphatidate (E.coli) <=> Diphosphate + 0.02 CDPdiacylglycerol (E coli) | cytosol | - | WP_062545862.1 | -